A KEGG organism pathway
Organism: Clostridium neonatale (Prokaryotes > Bacteria > Clostridia > Clostridium)
Derived from the reference map by orthology, which does not show that the pathway is active here.

## Reaction sequence 1 (genes listed for only part of it)
(1) L-Arginine => Agmatine. L-Arginine <=> Agmatine + CO2 (R00566, EC 4.1.1.19). Catalysed by arginine decarboxylase: speA (CNEO_3955).
(2) Agmatine => Putrescine. Reaction R01157. No gene is listed for this step.
(3) New starting compound: S-Adenosyl-L-methionine => S-Adenosylmethioninamine. S-Adenosyl-L-methionine + H+ <=> S-Adenosylmethioninamine + CO2 (R00178, EC 4.1.1.50). Catalysed by S-adenosylmethionine decarboxylase: speD (CNEO_3956).
(4) S-Adenosylmethioninamine + Putrescine => Spermidine. S-Adenosylmethioninamine + Putrescine <=> 5'-Methylthioadenosine + Spermidine (R01920, EC 2.5.1.16). Catalysed by spermidine synthase: speE (CNEO_3954).

## Reaction sequence 2 (genes listed for only part of it)
(1) L-Glutamate => L-Glutamyl 5-phosphate. Reaction R00239. No gene is listed for this step.
(2) L-Glutamyl 5-phosphate => L-Glutamate 5-semialdehyde. L-Glutamate 5-semialdehyde + Orthophosphate + NADP+ <=> L-Glutamyl 5-phosphate + NADPH + H+ (R03313, EC 1.2.1.41). Catalysed by glutamate-5-semialdehyde dehydrogenase: proA (CNEO_0051).
(3) L-Glutamate 5-semialdehyde <=> (S)-1-Pyrroline-5-carboxylate. L-Glutamate 5-semialdehyde <=> (S)-1-Pyrroline-5-carboxylate + H2O (R03314). Non-enzymatic.
(4) (S)-1-Pyrroline-5-carboxylate <=> L-Proline. L-Proline + NADP+ <=> (S)-1-Pyrroline-5-carboxylate + NADPH + H+ (R01251, EC 1.5.1.2). Catalysed by pyrroline-5-carboxylate reductase: proC (CNEO_4731).

## Further reactions
- N4-Acetylaminobutanal => 4-Acetamidobutanoate. N4-Acetylaminobutanal + NAD+ + H2O <=> 4-Acetamidobutanoate + NADH + H+ (R05050, EC 1.2.1.3). Catalysed by aldehyde dehydrogenase (NAD+): CNEO_2240, ald (CNEO_2737).
- (S)-1-Pyrroline-5-carboxylate <=> L-Proline. L-Proline + NAD+ <=> (S)-1-Pyrroline-5-carboxylate + NADH + H+ (R01248, EC 1.5.1.2). Catalysed by pyrroline-5-carboxylate reductase: proC.
- Agmatine => N-Carbamoylputrescine. Agmatine + H2O <=> N-Carbamoylputrescine + Ammonia (R01416, EC 3.5.3.12). Catalysed by agmatine deiminase: aguA (CNEO_0946).
- N-Carbamoylputrescine => Putrescine. N-Carbamoylputrescine + H2O <=> Putrescine + CO2 + Ammonia (R01152, EC 3.5.1.53). Catalysed by N-carbamoylputrescine amidase: aguB (CNEO_0945).
- 4-Aminobutyraldehyde => 4-Aminobutanoate. 4-Aminobutyraldehyde + NADP+ + H2O <=> 4-Aminobutanoate + NADPH + H+ (R01986, EC 1.2.1.3). Catalysed by aldehyde dehydrogenase (NAD+): CNEO_2240, ald.
- 4-Aminobutyraldehyde => 4-Aminobutanoate. 4-Aminobutyraldehyde + NAD+ + H2O <=> 4-Aminobutanoate + NADH + H+ (R02549, EC 1.2.1.3). Catalysed by aldehyde dehydrogenase (NAD+): CNEO_2240, ald.
- Carboxyspermidine => Spermidine. Carboxyspermidine <=> Spermidine + CO2 (R09081, EC 4.1.1.96). Catalysed by carboxynorspermidine decarboxylase: nspC (CNEO_3952).
- Agmatine => N1-[(S)-3-amino-3-carboxypropyl]agmatine. N1-[(S)-3-amino-3-carboxypropyl]agmatine + NADP+ + H2O <=> Agmatine + L-Aspartate 4-semialdehyde + NADPH + H+ (R13291, EC 1.5.1.55). Catalysed by carboxyaminopropylagmatine dehydrogenase: CNEO_3953.
- N1-[(S)-3-amino-3-carboxypropyl]agmatine => N1-(3-Aminopropyl)agmatine. N1-[(S)-3-amino-3-carboxypropyl]agmatine <=> N1-(3-Aminopropyl)agmatine + CO2 (R13284, EC 4.1.1.127). Catalysed by carboxyaminopropylagmatine decarboxylase: nspC.
- Creatinine <=> Creatine. Creatinine + H2O <=> Creatine (R01884, EC 3.5.2.10). Catalysed by creatinine amidohydrolase: CNEO_2664.
- Creatinine => N-Methylhydantoin. Creatinine + H2O <=> N-Methylhydantoin + Ammonia (R02922, EC 3.5.4.21). Catalysed by cytosine/creatinine deaminase: codA (CNEO_1494), codA (CNEO_2663).
- L-1-Pyrroline-3-hydroxy-5-carboxylate => Hydroxyproline. Hydroxyproline + NAD+ <=> L-1-Pyrroline-3-hydroxy-5-carboxylate + NADH + H+ (R03291, EC 1.5.1.2). Catalysed by pyrroline-5-carboxylate reductase: proC.
- L-1-Pyrroline-3-hydroxy-5-carboxylate => Hydroxyproline. Hydroxyproline + NADP+ <=> L-1-Pyrroline-3-hydroxy-5-carboxylate + NADPH + H+ (R03293, EC 1.5.1.2). Catalysed by pyrroline-5-carboxylate reductase: proC.
- L-erythro-4-Hydroxyglutamate => (4R)-4-Hydroxy-2-oxoglutarate. L-erythro-4-Hydroxyglutamate + 2-Oxoglutarate <=> (4R)-4-Hydroxy-2-oxoglutarate + L-Glutamate (R05052, EC 2.6.1.1). Catalysed by aspartate aminotransferase: asp (CNEO_3892); aspartate aminotransferase: CNEO_4397.
- L-erythro-4-Hydroxyglutamate => (4R)-4-Hydroxy-2-oxoglutarate. D-Aspartate + (4R)-4-Hydroxy-2-oxoglutarate <=> Oxaloacetate + L-erythro-4-Hydroxyglutamate (R05053, EC 2.6.1.21). Catalysed by D-alanine transaminase: dat (CNEO_1212).
- Carboxynorspermidine => Norspermidine. Carboxynorspermidine <=> Norspermidine + CO2 (R09082, EC 4.1.1.96). Catalysed by carboxynorspermidine decarboxylase: nspC.

Name of this pathway: Arginine and proline metabolism - Clostridium neonatale
KEGG pathway cnn00330
Class: Metabolism > Amino acid metabolism
